EMBL GEMs Porphyrobacter colymbi JCM 18338: Nucleotides and nucleic acids
Organism: Porphyrobacter colymbi JCM 18338
3 reactions and 4 genes.
The model file names no subsystems; reactions are grouped by the subsystem or pathway that their identifiers have in BiGG, VMH, KEGG or MetaCyc, so a group may be only a fragment of its pathway.

1. Phosphoribosylformylglycinamidine synthase (PRFGS_1), EC 6.3.5.3
   ATP + N2-Formyl-N1-(5-phospho-D-ribosyl)glycinamide + L-Glutamine + H2O => ADP + 2-(Formamido)-N1-(5-phospho-D-ribosyl)acetamidine + L-Glutamate + 2 H+ + Phosphate  (cytosol)
   Genes: WP_086734333.1 and WP_086734626.1 and WP_086735504.1

2. Phosphoribosylaminoimidazole synthetase (PRAIS_1), EC 6.3.3.1
   ATP + 2-(Formamido)-N1-(5-phospho-D-ribosyl)acetamidine => ADP + 5-amino-1-(5-phospho-D-ribosyl)imidazole + H+ + Phosphate  (cytosol)
   Genes: WP_086737055.1

3. Uricase (URIC), EC 1.7.3.3
   2 H2O + O2 + Urate => Allantoin + CO2 + Hydrogen peroxide  (cytosol)